L-phenylalanine biosynthesis in Thermaerobacillus caldiproteolyticus

Class: Amino-acid biosynthesis. Proteins placed by automatic annotation (unreviewed entries).

Sub-pathway: phenylpyruvate from prephenate
Step 1 of 1: prephenate dehydratase (EC 4.2.1.51). Genes: pheA (HNR31_000395, A0A7V9Z454)
  prephenate + H(+) = 3-phenylpyruvate + CO2 + H2O [RHEA:21648]
